Pathway: Base excision repair - Alicyclobacillus acidocaldarius subsp. acidocaldarius DSM 446
KEGG pathway aac03410
Organism: Alicyclobacillus acidocaldarius subsp. acidocaldarius DSM 446 (Prokaryotes > Bacteria > Bacilli > Alicyclobacillus)
Genes are placed on KEGG's reference pathway by orthology. The organism may not use every step.
Class: Genetic Information Processing > Replication and repair

Genes:
- Aaci_0436: endonuclease III [K10773; EC 3.2.2.-, 4.2.99.18]
- Aaci_0423: A/G-specific adenine glycosylase [K03575; EC 3.2.2.31]
- Aaci_2344: formamidopyrimidine-DNA glycosylase [K10563; EC 3.2.2.23, 4.2.99.18]
- Aaci_0857: DNA-3-methyladenine glycosylase I [K01246; EC 3.2.2.20]
- Aaci_2271: exodeoxyribonuclease III Xth [K01142; EC 3.1.11.2]
- Aaci_1017: apurinic endonuclease Apn1 [K01151; EC 3.1.21.2]
- Aaci_2345: DNA polymerase I [K02335; EC 2.7.7.7]
- Aaci_2099: single-stranded-DNA-specific exonuclease RecJ [K07462; EC 3.1.-.-]
- Aaci_0683: DNA ligase, NAD-dependent [K01972; EC 6.5.1.2]
